L-methionine biosynthesis via de novo pathway in Pseudomonas putida

Class: Amino-acid biosynthesis. Proteins placed by automatic annotation (unreviewed entries).

Sub-pathway: L-homoserine from L-aspartate
Step 1 of 3: aspartate kinase (EC 2.7.2.4). Genes: KF715C_ch43670 (A0A1L7NHL0)
  L-aspartate + ATP = 4-phospho-L-aspartate + ADP [RHEA:23776]
Step 2 of 3: aspartate-semialdehyde dehydrogenase (EC 1.2.1.11). Genes: asd (KF715C_ch16490, A0A1L7N9V6)
  L-aspartate 4-semialdehyde + phosphate + NADP(+) = 4-phospho-L-aspartate + NADPH + H(+) [RHEA:24284]
Step 3 of 3: homoserine dehydrogenase (EC 1.1.1.3). Genes: KF715C_ch12020 (A0A1L7N8I4)
  L-homoserine + NAD(+) = L-aspartate 4-semialdehyde + NADH + H(+) [RHEA:15757]

Sub-pathway: O-succinyl-L-homoserine from L-homoserine
Step 1 of 1: homoserine O-succinyltransferase (EC 2.3.1.46). Genes: metXS (KF715C_ch56170, A0A1L7NL54)
  L-homoserine + succinyl-CoA = O-succinyl-L-homoserine + CoA [RHEA:22008]

Sub-pathway: L-homocysteine from O-succinyl-L-homoserine
Step 1 of 1. Genes: metZ (JEU22_24200, Q9AF91), metZ (KF715C_ch16590, A0A1L7N9W6)
  O-succinyl-L-homoserine + hydrogen sulfide = L-homocysteine + succinate [RHEA:27826]

Sub-pathway: L-methionine from L-homocysteine (MetH route)
Step 1 of 1: methionine synthase (EC 2.1.1.13). Genes: metH (Q9AF90), KF715C_ch20390 (A0A1L7NB00)
  (6S)-5-methyl-5,6,7,8-tetrahydrofolate + L-homocysteine = (6S)-5,6,7,8-tetrahydrofolate + L-methionine [RHEA:11172]
